Glycine, serine and threonine metabolism in Roseivivax lentus DSM 29430
Subsystem of EMBL GEMs Roseivivax lentus DSM 29430, a genome-scale metabolic model of Roseivivax lentus DSM 29430. It holds 3 reactions and 3 genes.
The model file names no subsystems; reactions are grouped by the subsystem or pathway that their identifiers have in BiGG, VMH, KEGG or MetaCyc, so a group may be only a fragment of its pathway.

- Betaine aldehyde + H2O + Nicotinamide adenine dinucleotide => Glycine betaine + 2 H+ + Nicotinamide adenine dinucleotide - reduced in the cytosol. Betaine-aldehyde dehydrogenase (EC 1.2.1.8), encoded by WP_076448846.1 or WP_076449900.1.
- Hydrogen sulfide + L-Serine => L-Cysteine + H2O in the cytosol. L-cysteine (EC 4.2.1.22), encoded by WP_076451218.1.
- Glycine + H+ + Lipoylprotein => CO2 + S Aminomethyldihydrolipoylprotein in the cytosol. Glycine-cleavage complex (EC 1.4.4.2), no gene assigned.